Organism: Dyadobacter luticola. Proteins placed by automatic annotation (unreviewed entries).

Sub-pathway: L-cysteine from L-serine
Step 2 of 2: cysteine synthase (EC 2.5.1.47). Genes: cysM (FEN17_19165, A0A5R9KRL8)
  O-acetyl-L-serine + hydrogen sulfide = L-cysteine + acetate [RHEA:14829]

Pathway: L-cysteine biosynthesis (amino-acid biosynthesis) in Dyadobacter luticola.
